Protein lipoylation via endogenous pathway in Chamaesiphon minutus PCC 6605

Class: Protein modification. Proteins placed by automatic annotation (unreviewed entries).

Sub-pathway: protein N(6)-(lipoyl)lysine from octanoyl-[acyl-carrier-protein]
Step 1 of 2: lipoyl(octanoyl) transferase (EC 2.3.1.181). Genes: lipB (Cha6605_5419, K9UPH5)
  octanoyl-[ACP] + L-lysyl-[protein] = N(6)-octanoyl-L-lysyl-[protein] + holo-[ACP] + H(+) [RHEA:17665]
Step 2 of 2: lipoyl synthase (EC 2.8.1.8). Genes: lipA (Cha6605_3781, K9UI08), lipA (Cha6605_5277, K9UMW8)
  [[Fe-S] cluster scaffold protein carrying a second [4Fe-4S](2+) cluster] + N(6)-octanoyl-L-lysyl-[protein] + 2 oxidized [2Fe-2S]-[ferredoxin] + 2 S-adenosyl-L-methionine + 4 H(+) = [[Fe-S] cluster scaffold protein] + N(6)-[(R)-dihydrolipoyl]-L-lysyl-[protein] + 4 Fe(3+) + 2 hydrogen sulfide + 2 5'-deoxyadenosine + 2 L-methionine + 2 reduced [2Fe-2S]-[ferredoxin] [RHEA:16585]
